Direct reversal repair
Organism: Bos taurus. WikiPathways WP4931.
This pathway was inferred from Homo sapiens pathway WP4931.gpml (WP4931_r141432) with a 100.0% conversion rate.
Classified as: DNA repair pathway; regulatory pathway

Direct reversal repair is a mechanism of repair where the damaged area or lesion is repaired directly by specialized proteins. It does not involve breakage of the phosphodiester backbone and doesn't require a reference template unlike the other single-strand repair mechanism.  Methylation of guanine bases is directly reversed by the protein methyl guanine methyl transferase (MGMT). This is an expensive process because each MGMT molecule can be used only once. Methylation of the bases cytosine and adenine  is repaired by ALKBH2 and ALKBH3.

This pathway is based on information from REPAIRtoire (https://repairtoire.genesilico.pl/Pathway/13/) and Wikipedia (https://en.wikipedia.org/wiki/DNA_repair).

Steps of the pathway:
- Damaged base with CH2OH group; 5'; 5'; 3'; 3' is converted to 5'; 5'; 3'; 3'; Native DNA (catalysed by (ALKBH2, ALKBH3))
- 5'; 5'; 3'; 3'; Damaged base with CH3 group is converted to 5'; 5'; 3'; 3'; Native DNA (catalysed by MGMT)

Gene products (3): ALKBH2, ALKBH3, MGMT

Literature for components:
- ALKBH2: PMID 35956910
- ALKBH3: PMID 26930515
- MGMT: PMID 38254819
References:
- You C et al. (2016) Roles of Aag, Alkbh2, and Alkbh3 in the Repair of Carboxymethylated and Ethylated Thymidine Lesions. ACS Chem Biol. PMID 26930515
- Kanazhevskaya LY et al. (2022) Conformational Dynamics of Human ALKBH2 Dioxygenase in the Course of DNA Repair as Revealed by Stopped-Flow Fluorescence Spectroscopy. Molecules. PMID 35956910
- Gutierrez R et al. (2021) DNA direct reversal repair and alkylating agent drug resistance. Cancer Drug Resist. PMID 35582025
- Direct reversal repair REPAIRtoire. URL https://repairtoire.genesilico.pl/Pathway/13/
- Gutierrez R et al. (2024) Lack of mismatch repair enhances resistance to methylating agents for cells deficient in oxidative demethylation. J Biol Chem. PMID 38925328
- Fang Q (2024) The Versatile Attributes of MGMT: Its Repair Mechanism, Crosstalk with Other DNA Repair Pathways, and Its Role in Cancer. Cancers (Basel). PMID 38254819